Organism: Kushneria indalinina DSM 14324. Proteins placed by automatic annotation (unreviewed entries).

Member. Genes: C8D72_0406 (A0A3D9DY74)
  apo-[peptidyl-carrier protein] + CoA = holo-[peptidyl-carrier protein] + adenosine 3',5'-bisphosphate + H(+) [RHEA:46228]
  apo-[aryl-carrier protein] + CoA = holo-[aryl-carrier protein] + adenosine 3',5'-bisphosphate + H(+) [RHEA:48404]

Pathway: enterobactin biosynthesis (siderophore biosynthesis) in Kushneria indalinina DSM 14324.
